# Phytohormones > signalling peptides > CRP (cysteine-rich-peptide) category > STIG1 family > STIG1/GRI precursor polypeptide

Organism: Arabidopsis thaliana
Source: MapMan bin assignment (Mercator4 X4, Ensembl Plants 39)

Genes assigned to this bin (6):
AT1G11925 AT1G50650 AT1G50720 AT4G26880 AT5G55110 GRI

Identifier: 11.10.2.2.1
Parent bin: Phytohormones > signalling peptides > CRP (cysteine-rich-peptide) category > STIG1 family
